A KEGG organism pathway
Organism: Labrenzia sp. THAF35 (Prokaryotes > Bacteria > Alphaproteobacteria > Labrenzia)
Projected from a reference pathway through KEGG orthologs, so not all of it need apply to this organism.

## Genes
- rpoB (FIU93_18410): DNA-directed RNA polymerase subunit beta [K03043; EC 2.7.7.6]
- rpoC (FIU93_18415): DNA-directed RNA polymerase subunit beta' [K03046; EC 2.7.7.6]
- rpoA (FIU93_18570): DNA-directed RNA polymerase subunit alpha [K03040; EC 2.7.7.6]
- rpoZ (FIU93_24775): DNA-directed RNA polymerase subunit omega [K03060; EC 2.7.7.6]

The pathway described above: RNA polymerase - Labrenzia sp. THAF35
KEGG pathway labt03020
Class: Genetic Information Processing > Transcription
